# Protein export - Actinomyces radicidentis
KEGG pathway ard03060
Organism: Actinomyces radicidentis (Prokaryotes > Bacteria > Actinomycetota > Actinomyces)
Genes are placed on KEGG's reference pathway by orthology. The organism may not use every step.
Class: Genetic Information Processing > Folding, sorting and degradation

Genes:
  AXF14_07280: preprotein translocase subunit SecY [K03076]
  AXF14_07105: preprotein translocase subunit SecE [K03073]
  AXF14_10960: preprotein translocase subunit SecG [K03075]
  AXF14_10185: preprotein translocase subunit SecD [K03072]
  AXF14_10190: preprotein translocase subunit SecF [K03074]
  AXF14_10180: preprotein translocase subunit YajC [K03210]
  AXF14_04725: preprotein translocase YidC [K03217]
  AXF14_01430: preprotein translocase subunit SecA [K03070; EC 7.4.2.8]
  AXF14_08640: signal recognition particle [K03106; EC 3.6.5.4]
  ffs (AXF14_05325): signal recognition particle sRNA small type [K01983]
  AXF14_08620: signal recognition particle-docking protein FtsY [K03110]
  AXF14_05105: arsenical pump-driving ATPase [K01551; EC 7.3.2.7, 7.3.-.-]
  AXF14_10685: preprotein translocase subunit TatA [K03116]
  AXF14_08695: hypothetical protein [K03100; EC 3.4.21.89]
